Transport, Outer Membrane in Ruania albidiflava DSM 18029
Subsystem of EMBL GEMs Ruania albidiflava DSM 18029, a genome-scale metabolic model of Ruania albidiflava DSM 18029. It holds 14 reactions and 1 gene.
The model file names no subsystems; reactions are grouped by the subsystem or pathway that their identifiers have in BiGG, VMH, KEGG or MetaCyc, so a group may be only a fragment of its pathway.

reaction | equation | compartment | EC | gene rule | PMID
2DHGLCNtex: Ketogluconate transport via diffusion  extracellular to periplasm | 2-Dehydro-D-gluconate [extracellular space] <=> 2-Dehydro-D-gluconate [periplasm] | several | - | - | -
ADNtex: Adenosine transport via diffusion (extracellular to periplasm) | Adenosine [extracellular space] <=> Adenosine [periplasm] | several | - | - | -
ASO4tex: Arsenate transporter (extracellular to periplasm) | Arsenate [extracellular space] <=> Arsenate [periplasm] | several | - | - | -
CHOLS_ex: CHOLS LPAREN ex RPAREN | Choline sulfate [extracellular space] <=> Choline sulfate [periplasm] | several | - | - | -
DADNtex: Deoxyadenosine transport via diffusion (extracellular to periplasm) | Deoxyadenosine [extracellular space] <=> Deoxyadenosine [periplasm] | several | - | - | -
DCYTtex: Deoxycytidine transport via diffusion (extracellular to periplasm) | Deoxycytidine [extracellular space] <=> Deoxycytidine [periplasm] | several | - | - | -
DDCAtexi: Fatty acid (dodecanoate) transport via facilitated irreversible diffusion (extracellular to periplasm) | Dodecanoate (n-C12:0) [extracellular space] => Dodecanoate (n-C12:0) [periplasm] | several | - | - | -
GUAtex: Guanine transport via diffusion (extracellular to periplasm) | Guanine [extracellular space] <=> Guanine [periplasm] | several | - | - | -
HPAtex: 4-hydroxyphenylacetate transport via diffusion (extracellular to periplasm) | 4-Hydroxyphenylacetate [extracellular space] <=> 4-Hydroxyphenylacetate [periplasm] | several | - | WP_022918037.1 | -
INStex: Inosine transport via diffusion (extracellular to periplasm) | Inosine [extracellular space] <=> Inosine [periplasm] | several | - | - | -
MALTtexi: MaltoseMaltotriose transport via diffusion (extracellular to periplasm) irreversible | Maltose [extracellular space] => Maltose [periplasm] | several | - | - | -
SALCHS4FEtonex: Salmochelin S4 Fe III transport via ton system extracellular | H+ [periplasm] + Salmochelin-S4-Fe-III [extracellular space] => H+ [cytosol] + Salmochelin-S4-Fe-III [periplasm] | several | - | - | -
TTDCEAtexi: Tetradecenoate transport via facilitated irreversible diffusion (extracellular to periplasm) | Tetradecenoate (n-C14:1) [extracellular space] => Tetradecenoate (n-C14:1) [periplasm] | several | - | - | -
URItex: Uridine transport via diffusion (extracellular to periplasm) | Uridine [extracellular space] <=> Uridine [periplasm] | several | - | - | -